Organism: Ruminiclostridium herbifermentans. Proteins placed by automatic annotation (unreviewed entries).

Sub-pathway: prephenate from chorismate
Step 1 of 1: chorismate mutase (EC 5.4.99.5). Genes: aroH (EHE19_010230, A0A4U7JIL2)
  chorismate = prephenate [RHEA:13897]

Pathway: prephenate biosynthesis (metabolic intermediate biosynthesis) in Ruminiclostridium herbifermentans.
